Organism: Oryza sativa Kitaake
Source: MapMan bin assignment (PLAZA 5.0)

Genes assigned to this bin (1):
- OsKitaake08g198100

MapMan bin: Cellular respiration > oxidative phosphorylation > cytochrome c oxidase complex > accessory assembly components > component COX15
Identifier: 2.4.5.2.3
Parent bin: Cellular respiration > oxidative phosphorylation > cytochrome c oxidase complex > accessory assembly components
